Galactose metabolism in Turicibacter sanguinis ERR1022323
Subsystem of AGORA2 Turicibacter sanguinis ERR1022323, a genome-scale metabolic model of Turicibacter sanguinis ERR1022323, version 2.01. It holds 5 reactions and 41 genes.

reaction | equation | compartment | EC | gene rule | PMID
UTP-Glucose-1-Phosphate Uridylyltransferase | D-Glucose 1-phosphate + proton + UTP <=> Diphosphate + UDPglucose | cytosol | 2.7.7.9 | ERR1022323.contigs.RAST.CDS.6368 or ERR1022323.contigs.RAST.CDS.5798 | -
UDPglucose 4-Epimerase | UDPglucose <=> UDP-D-galactose(2-) | cytosol | 5.1.3.2 | ERR1022323.contigs.RAST.CDS.2126 or ERR1022323.contigs.RAST.CDS.1978 or ERR1022323.contigs.RAST.CDS.1153 or ERR1022323.contigs.RAST.CDS.1030 or ERR1022323.contigs.RAST.CDS.3230 or ERR1022323.contigs.RAST.CDS.758 or ERR1022323.contigs.RAST.CDS.2878 or ERR1022323.contigs.RAST.CDS.6156 or ERR1022323.contigs.RAST.CDS.1546 or ERR1022323.contigs.RAST.CDS.441 or ERR1022323.contigs.RAST.CDS.2424 | -
Galactose-1-Phosphate Uridylyltransferase | D-galactopyranose 1-phosphate + proton + UTP <=> Diphosphate + UDP-D-galactose(2-) | cytosol | 2.7.7.10, 2.7.7.64 | ERR1022323.contigs.RAST.CDS.2423 | -
b-galactosidase | Water + Lactose => D-Galactose + D-glucose | cytosol | 3.2.1.23 | ERR1022323.contigs.RAST.CDS.2273 or ERR1022323.contigs.RAST.CDS.4289 or ERR1022323.contigs.RAST.CDS.2876 or ERR1022323.contigs.RAST.CDS.2414 or ERR1022323.contigs.RAST.CDS.2378 or ERR1022323.contigs.RAST.CDS.1395 or ERR1022323.contigs.RAST.CDS.946 or ERR1022323.contigs.RAST.CDS.1397 or ERR1022323.contigs.RAST.CDS.2557 or ERR1022323.contigs.RAST.CDS.1396 or ERR1022323.contigs.RAST.CDS.2380 or ERR1022323.contigs.RAST.CDS.67 or ERR1022323.contigs.RAST.CDS.200 or ERR1022323.contigs.RAST.CDS.2114 or ERR1022323.contigs.RAST.CDS.3516 or ERR1022323.contigs.RAST.CDS.2764 or ERR1022323.contigs.RAST.CDS.4065 or ERR1022323.contigs.RAST.CDS.3529 or ERR1022323.contigs.RAST.CDS.2379 or ERR1022323.contigs.RAST.CDS.6043 or ERR1022323.contigs.RAST.CDS.3585 or ERR1022323.contigs.RAST.CDS.5559 or ERR1022323.contigs.RAST.CDS.4297 or ERR1022323.contigs.RAST.CDS.263 or ERR1022323.contigs.RAST.CDS.963 | -
Galactokinase | ATP + D-Galactose => ADP + D-galactopyranose 1-phosphate + proton | cytosol | 2.7.1.6 | ERR1022323.contigs.RAST.CDS.1645 or ERR1022323.contigs.RAST.CDS.2422 | -